Organism: Pontivivens ytuae. Proteins placed by automatic annotation (unreviewed entries).

Member: tRNA-guanosine(34) preQ1 transglycosylase (EC 2.4.2.29). Genes: tgt (I0K15_03005, A0A7S9LT50)
  7-aminomethyl-7-carbaguanine + guanosine(34) in tRNA = 7-aminomethyl-7-carbaguanosine(34) in tRNA + guanine [RHEA:24104]
Member: S-adenosylmethionine:tRNA ribosyltransferase-isomerase (EC 2.4.99.17). Genes: queA (I0K15_00270, A0A7S9QCS7)
  7-aminomethyl-7-carbaguanosine(34) in tRNA + S-adenosyl-L-methionine = epoxyqueuosine(34) in tRNA + adenine + L-methionine + 2 H(+) [RHEA:32155]
Member: epoxyqueuosine reductase (EC 1.17.99.6). Genes: queG (I0K15_08660, A0A7S9LVB0)
  epoxyqueuosine(34) in tRNA + AH2 = queuosine(34) in tRNA + A + H2O [RHEA:32159]

Pathway: tRNA-queuosine biosynthesis (trna modification) in Pontivivens ytuae.
